Organism: Stutzerimonas stutzeri ATCC 17588 = LMG 11199. Proteins placed by automatic annotation (unreviewed entries).

Member: D-alanine--D-alanine ligase (EC 6.3.2.4). Genes: ddl (PSTAB_0987, F8H0G1)
  2 D-alanine + ATP = D-alanyl-D-alanine + ADP + phosphate + H(+) [RHEA:11224]
Member: UDP-N-acetylmuramate dehydrogenase (EC 1.3.1.98). Genes: murB (PSTAB_2613, F8H3U5)
  UDP-N-acetyl-alpha-D-muramate + NADP(+) = UDP-N-acetyl-3-O-(1-carboxyvinyl)-alpha-D-glucosamine + NADPH + H(+) [RHEA:12248]
Member: glutamate racemase (EC 5.1.1.3). Genes: murI (PSTAB_3228, F8HAA8)
  L-glutamate = D-glutamate [RHEA:12813]
Member: UDP-N-acetylmuramoyl-L-alanine--D-glutamate ligase (EC 6.3.2.9). Genes: murD (PSTAB_0983, F8H0F7)
  UDP-N-acetyl-alpha-D-muramoyl-L-alanine + D-glutamate + ATP = UDP-N-acetyl-alpha-D-muramoyl-L-alanyl-D-glutamate + ADP + phosphate + H(+) [RHEA:16429]
Member: UDP-N-acetylglucosamine 1-carboxyvinyltransferase (EC 2.5.1.7). Genes: murA (PSTAB_0947, A0A4P1S9R5)
  phosphoenolpyruvate + UDP-N-acetyl-alpha-D-glucosamine = UDP-N-acetyl-3-O-(1-carboxyvinyl)-alpha-D-glucosamine + phosphate [RHEA:18681]
Member: UDP-N-acetylmuramate--L-alanine ligase (EC 6.3.2.8). Genes: murC (PSTAB_0986, F8H0G0)
  UDP-N-acetyl-alpha-D-muramate + L-alanine + ATP = UDP-N-acetyl-alpha-D-muramoyl-L-alanine + ADP + phosphate + H(+) [RHEA:23372]
Member: UDP-N-acetylmuramoyl-L-alanyl-D-glutamate--2,6-diaminopimelate ligase (EC 6.3.2.13). Genes: murE (PSTAB_0980, F8GZZ8)
  UDP-N-acetyl-alpha-D-muramoyl-L-alanyl-D-glutamate + meso-2,6-diaminopimelate + ATP = UDP-N-acetyl-alpha-D-muramoyl-L-alanyl-gamma-D-glutamyl-meso-2,6-diaminopimelate + ADP + phosphate + H(+) [RHEA:23676]
Member: peptidoglycan glycosyltransferase (EC 2.4.99.28). Genes: ftsW (PSTAB_0984, F8H0F8), mtgA (PSTAB_3942, F8H4X8), ponA (PSTAB_0589, F8H944), mrcB (PSTAB_3308, F8HB00), rodA (PSTAB_3735, A0A4P1S870)
  [GlcNAc-(1->4)-Mur2Ac(oyl-L-Ala-gamma-D-Glu-L-Lys-D-Ala-D-Ala)](n)-di-trans,octa-cis-undecaprenyl diphosphate + beta-D-GlcNAc-(1->4)-Mur2Ac(oyl-L-Ala-gamma-D-Glu-L-Lys-D-Ala-D-Ala)-di-trans,octa-cis-undecaprenyl diphosphate = [GlcNAc-(1->4)-Mur2Ac(oyl-L-Ala-gamma-D-Glu-L-Lys-D-Ala-D-Ala)](n+1)-di-trans,octa-cis-undecaprenyl diphosphate + di-trans,octa-cis-undecaprenyl diphosphate + H(+) [RHEA:23708]
Member: UDP-N-acetylmuramoyl-tripeptide--D-alanyl-D-alanine ligase (EC 6.3.2.10). Genes: murF (PSTAB_0981, F8GZZ9)
  D-alanyl-D-alanine + UDP-N-acetyl-alpha-D-muramoyl-L-alanyl-gamma-D-glutamyl-meso-2,6-diaminopimelate + ATP = UDP-N-acetyl-alpha-D-muramoyl-L-alanyl-gamma-D-glutamyl-meso-2,6-diaminopimeloyl-D-alanyl-D-alanine + ADP + phosphate + H(+) [RHEA:28374]
Member: phospho-N-acetylmuramoyl-pentapeptide-transferase (EC 2.7.8.13). Genes: mraY (PSTAB_0982, F8H0F6)
  UDP-N-acetyl-alpha-D-muramoyl-L-alanyl-gamma-D-glutamyl-meso-2,6-diaminopimeloyl-D-alanyl-D-alanine + di-trans,octa-cis-undecaprenyl phosphate = di-trans,octa-cis-undecaprenyl diphospho-N-acetyl-alpha-D-muramoyl-L-alanyl-D-glutamyl-meso-2,6-diaminopimeloyl-D-alanyl-D-alanine + UMP [RHEA:28386]
Member: undecaprenyldiphospho-muramoylpentapeptide beta-N-acetylglucosaminyltransferase (EC 2.4.1.227). Genes: murG (PSTAB_0985, F8H0F9)
  di-trans,octa-cis-undecaprenyl diphospho-N-acetyl-alpha-D-muramoyl-L-alanyl-D-glutamyl-meso-2,6-diaminopimeloyl-D-alanyl-D-alanine + UDP-N-acetyl-alpha-D-glucosamine = di-trans,octa-cis-undecaprenyl diphospho-[N-acetyl-alpha-D-glucosaminyl-(1->4)]-N-acetyl-alpha-D-muramoyl-L-alanyl-D-glutamyl-meso-2,6-diaminopimeloyl-D-alanyl-D-alanine + UDP + H(+) [RHEA:31227]
Other members. Genes: murJ (PSTAB_0864, F8GZ73), ftsI (PSTAB_0979, F8GZZ7), PSTAB_1088 (F8H171), dacA (PSTAB_3732, F8H2F7), mrdA (PSTAB_3736, F8H2G1), PSTAB_0297 (F8H630), PSTAB_1630 (F8H755), PSTAB_1921 (F8H9I0)

Pathway: peptidoglycan biosynthesis (cell wall biogenesis) in Stutzerimonas stutzeri ATCC 17588 = LMG 11199.
